Chorismate biosynthesis in Penicillium oxalicum 114-2

Class: Metabolic intermediate biosynthesis. Proteins placed by automatic annotation (unreviewed entries).

Sub-pathway: chorismate from D-erythrose 4-phosphate and phosphoenolpyruvate
Step 1 of 7: 3-deoxy-7-phosphoheptulonate synthase (EC 2.5.1.54). Genes: PDE_05529 (S8B792)
  D-erythrose 4-phosphate + phosphoenolpyruvate + H2O = 7-phospho-2-dehydro-3-deoxy-D-arabino-heptonate + phosphate [RHEA:14717]
Step 6 of 7: 3-phosphoshikimate 1-carboxyvinyltransferase (EC 2.5.1.19); 3-dehydroquinate synthase (EC 4.2.3.4); 3-dehydroquinate dehydratase (EC 4.2.1.10); shikimate dehydrogenase (NADP(+)) (EC 1.1.1.25); shikimate kinase (EC 2.7.1.71). Genes: PDE_00223 (S7Z440)
  3-phosphoshikimate + phosphoenolpyruvate = 5-O-(1-carboxyvinyl)-3-phosphoshikimate + phosphate [RHEA:21256]
  7-phospho-2-dehydro-3-deoxy-D-arabino-heptonate = 3-dehydroquinate + phosphate [RHEA:21968]
  3-dehydroquinate = 3-dehydroshikimate + H2O [RHEA:21096]
  shikimate + NADP(+) = 3-dehydroshikimate + NADPH + H(+) [RHEA:17737]
  shikimate + ATP = 3-phosphoshikimate + ADP + H(+) [RHEA:13121]
Step 7 of 7: chorismate synthase (EC 4.2.3.5). Genes: PDE_02578 (S7ZBL9)
  5-O-(1-carboxyvinyl)-3-phosphoshikimate = chorismate + phosphate [RHEA:21020]
